UMP biosynthesis via salvage pathway in Winkia neuii

Class: Pyrimidine metabolism. Proteins placed by automatic annotation (unreviewed entries).

Sub-pathway: UMP from uracil
Step 1 of 1: uracil phosphoribosyltransferase (EC 2.4.2.9). Genes: upp (CYJ19_06455, A0A2I1IMX0)
  UMP + diphosphate = 5-phospho-alpha-D-ribose 1-diphosphate + uracil [RHEA:13017]
